Tetrahydrofolate interconversion in Sphingomicrobium lutaoense

Class: One-carbon metabolism. Proteins placed by automatic annotation (unreviewed entries).

Member: glycine hydroxymethyltransferase (EC 2.1.2.1); D-alanine 2-hydroxymethyltransferase (EC 2.1.2.7). Genes: glyA (FHS50_000956, A0A839Z2F1)
  (6R)-5,10-methylene-5,6,7,8-tetrahydrofolate + glycine + H2O = (6S)-5,6,7,8-tetrahydrofolate + L-serine [RHEA:15481]
  (6R)-5,10-methylene-5,6,7,8-tetrahydrofolate + D-alanine + H2O = 2-methylserine + (6S)-5,6,7,8-tetrahydrofolate [RHEA:10064]
Member: methylenetetrahydrofolate reductase (NADH) (EC 1.5.1.54); methylenetetrahydrofolate reductase [NAD(P)H] (EC 1.5.1.20). Genes: FHS50_001333 (A0A839Z0V0)
  (6S)-5-methyl-5,6,7,8-tetrahydrofolate + NAD(+) = (6R)-5,10-methylene-5,6,7,8-tetrahydrofolate + NADH + H(+) [RHEA:19821]
Member: methylenetetrahydrofolate dehydrogenase (NADP(+)) (EC 1.5.1.5); methenyltetrahydrofolate cyclohydrolase (EC 3.5.4.9). Genes: folD (FHS50_001736, A0A839Z789)
  (6R)-5,10-methylene-5,6,7,8-tetrahydrofolate + NADP(+) = (6R)-5,10-methenyltetrahydrofolate + NADPH [RHEA:22812]
  (6R)-5,10-methenyltetrahydrofolate + H2O = (6R)-10-formyltetrahydrofolate + H(+) [RHEA:23700]
